AGORA2 Lachnospiraceae nov ERR171267: Folate metabolism
Organism: Lachnospiraceae nov ERR171267
14 reactions and 13 genes.
Reactions are grouped by the subsystem they have in other AGORA2 strains.

1. 4-amino-4-deoxychorismate synthase, EC 2.6.1.85
   chorismate + L-glutamine → 4-amino-4-deoxychorismate + L-glutamate  (cytoplasm)
   Genes: ERR171267.contigs.RAST.CDS.957
   MetaNetX MNXR30623

2. dihydrofolate synthase, EC 6.3.2.12
   ATP + Dihydropteroate + L-glutamate → ADP + 7,8-Dihydrofolate + H+ + phosphate  (cytoplasm)
   Genes: ERR171267.contigs.RAST.CDS.2692 and ERR171267.contigs.RAST.CDS.2692
   MetaNetX MNXR32670

3. dihydrofolate reductase, EC 1.5.1.3
   7,8-Dihydrofolate + NADP+ ⇌ Folate + NADPH  (cytoplasm)
   Genes: ERR171267.contigs.RAST.CDS.5829 or ERR171267.contigs.RAST.CDS.5831
   MetaNetX MNXR2269

4. Dihydrofolate Reductase, EC 1.5.1.3
   7,8-Dihydrofolate + H+ + NADPH ⇌ NADP+ + 5,6,7,8-Tetrahydrofolate  (cytoplasm)
   Genes: ERR171267.contigs.RAST.CDS.5831 or ERR171267.contigs.RAST.CDS.5829
   Rhea 15012; KEGG R00939; MetaNetX MNXR97401

5. TetrahydrofolateL-glutamate gamma-ligase (ADP-forming), EC 6.3.2.17
   ATP + L-glutamate + 5,6,7,8-Tetrahydrofolate → ADP + H+ + phosphate + Tetrahydrofolyl-[Glu](2)  (cytoplasm)
   Genes: ERR171267.contigs.RAST.CDS.2692 and ERR171267.contigs.RAST.CDS.2692
   MetaNetX MNXR82872

6. Formate-Tetrahydrofolate Ligase, EC 6.3.2.17
   ATP + Formate + 5,6,7,8-Tetrahydrofolate → 10-Formyltetrahydrofolate + ADP + phosphate  (cytoplasm)
   Genes: ERR171267.contigs.RAST.CDS.6682
   MetaNetX MNXR2319

7. Folylpolyglutamate Synthetase (10Fthf), EC 6.3.2.17
   10-Formyltetrahydrofolate + ATP + 4 L-glutamate → 10-formyltetrahydrofolate-[Glu](5) + ADP + 3 H2O + H+ + phosphate  (cytoplasm)
   Genes: ERR171267.contigs.RAST.CDS.2692 and ERR171267.contigs.RAST.CDS.2692
   MetaNetX MNXR81305

8. Methenyltetrahydrofolate Cyclohydrolase, EC 3.5.4.9
   H2O + 5,10-Methenyltetrahydrofolate ⇌ 10-Formyltetrahydrofolate + H+  (cytoplasm)
   Genes: ERR171267.contigs.RAST.CDS.6682 or (ERR171267.contigs.RAST.CDS.3296 and ERR171267.contigs.RAST.CDS.3296)
   Rhea 23703; KEGG R01655; MetaNetX MNXR101748

9. alkaline phosphatase (Dihydroneopterin), EC 3.1.3.1
   7,8-dihydroneopterin 3-triphosphate(4-) + 3 H2O → Dihydroneopterin + 2 H+ + 3 phosphate  (cytoplasm)
   Genes: ERR171267.contigs.RAST.CDS.5401
   MetaNetX MNXR603

10. Meso-diaminopimelate D-dehydrogenase, EC 1.4.1.16
   meso-2,6-Diaminoheptanedioate + H2O + NADP+ ⇌ H+ + L-2-Amino-6-oxopimelate + NADPH + Ammonium  (cytoplasm)
   Genes: ERR171267.contigs.RAST.CDS.1514
   MetaNetX MNXR93769

11. Formiminotetrahydrofolate Cyclodeaminase (Ec 4.3.1.4), EC 3.2.1.18
   5-Formiminotetrahydrofolate + 2 H+ ⇌ 5,10-Methenyltetrahydrofolate + Ammonium  (cytoplasm)
   Genes: ERR171267.contigs.RAST.CDS.3297
   MetaNetX MNXR82885

12. Methylenetetrahydrofolate Dehydrogenase (NADP), EC 1.5.1.5
   5,10-Methylenetetrahydrofolate + NADP+ ⇌ 5,10-Methenyltetrahydrofolate + NADPH  (cytoplasm)
   Genes: ERR171267.contigs.RAST.CDS.3296 and ERR171267.contigs.RAST.CDS.3296
   Rhea 22815; KEGG R01220; MetaNetX MNXR101749

13. 5-Formethyltetrahydrofolate Cyclo-Ligase, EC 6.3.3.2
   5-formyltetrahydrofolate(2-) + ATP → ADP + 5,10-Methenyltetrahydrofolate + phosphate  (cytoplasm)
   Genes: ERR171267.contigs.RAST.CDS.6749
   Rhea 10491; KEGG R02301; MetaNetX MNXR99668

14. methylenetetrahydrofolate reductase NADPH2, EC 1.5.1.20
   5-Methyltetrahydrofolate + NADP+ ⇌ 2 H+ + 5,10-Methylenetetrahydrofolate + NADPH  (cytoplasm)
   Genes: ERR171267.contigs.RAST.CDS.1650 or ERR171267.contigs.RAST.CDS.5603 or ERR171267.contigs.RAST.CDS.1079
   MetaNetX MNXR3645